Organism: Magnolia biondii
Source: MapMan bin assignment (PLAZA 5.0)

Genes assigned to this bin (3):
- MBI04_g09515_MAGBIO
- MBI10_g11258_MAGBIO
- MBI19_g45280_MAGBIO

MapMan bin: Lipid metabolism > fatty acid biosynthesis > citrate shuttle > cytosolic NAD-dependent malate dehydrogenase
Identifier: 5.1.1.3
Parent bin: Lipid metabolism > fatty acid biosynthesis > citrate shuttle
